Hexose metabolism in Circinella minor

Class: Carbohydrate metabolism. Proteins placed by automatic annotation (unreviewed entries).

Member: aldose 1-epimerase (EC 5.1.3.3). Genes: INT45_007135 (A0A8H7S1A9), INT45_003837 (A0A8H7VQ05)
  alpha-D-glucose = beta-D-glucose [RHEA:10264]
